Organism: Candidatus Profftia tarda. Proteins placed by automatic annotation (unreviewed entries).

Sub-pathway: phosphatidylethanolamine from CDP-diacylglycerol
Step 2 of 2: phosphatidylserine decarboxylase (EC 4.1.1.65). Genes: psd (PROFFT_A_04420, A0A8E4MEV5)
  a 1,2-diacyl-sn-glycero-3-phospho-L-serine + H(+) = a 1,2-diacyl-sn-glycero-3-phosphoethanolamine + CO2 [RHEA:20828]

Pathway: phosphatidylethanolamine biosynthesis (phospholipid metabolism) in Candidatus Profftia tarda.
